Caprolactam degradation - Mycolicibacterium crocinum
KEGG pathway mcro00930
Organism: Mycolicibacterium crocinum (Prokaryotes > Bacteria > Actinomycetota > Mycolicibacterium)
Projected from a reference pathway through KEGG orthologs, so not all of it need apply to this organism.
Class: Metabolism > Xenobiotics biodegradation and metabolism

Reactions
* Cyclohexanone => epsilon-Caprolactone. Cyclohexanone + Oxygen + NADPH + H+ <=> epsilon-Caprolactone + NADP+ + H2O (R02231, EC 1.14.13.22). Catalysed by cyclohexanone monooxygenase: MI149_17455, MI149_22925.
* Adipyl-CoA => 5-Carboxy-2-pentenoyl-CoA. Adipyl-CoA + FAD <=> 5-Carboxy-2-pentenoyl-CoA + FADH2 (R06943, EC 1.3.99.-). Catalysed by acyl-CoA dehydrogenase: MI149_25215.
* 5-Carboxy-2-pentenoyl-CoA => (3S)-3-Hydroxyadipyl-CoA. 5-Carboxy-2-pentenoyl-CoA + H2O <=> (3S)-3-Hydroxyadipyl-CoA (R06942, EC 4.2.1.17). Catalysed by enoyl-CoA hydratase: MI149_06505, MI149_21150, MI149_14185, MI149_09540; 3-hydroxyacyl-CoA dehydrogenase / enoyl-CoA hydratase / 3-hydroxybutyryl-CoA epimerase: MI149_24885.
* (3S)-3-Hydroxyadipyl-CoA => 3-Oxoadipyl-CoA. (3S)-3-Hydroxyadipyl-CoA + NAD+ <=> 3-Oxoadipyl-CoA + NADH + H+ (R06941, EC 1.1.1.35). Catalysed by 3-hydroxyacyl-CoA dehydrogenase / enoyl-CoA hydratase / 3-hydroxybutyryl-CoA epimerase: MI149_24885.
* Cyclohexane => Cyclohexanol. Cyclohexane + Oxygen + NADH + H+ <=> Cyclohexanol + NAD+ + H2O (R06945, EC 1.14.15.3). Catalysed by alkane 1-monooxygenase: MI149_08455.

Compounds on the reference map, across all species
Cyclohexanone; Cyclohexylamine; Cyclohexanol; 2-Hydroxycyclohexan-1-one; N-(6-Aminohexanoyl)-6-aminohexanoate; epsilon-Caprolactone; 3-Oxoadipyl-CoA; 6-Aminohexanoate; Cyclohexylsulfamate; 6-Hydroxyhexan-6-olide; trans-1,2-Cyclohexanediol; 1,8-Diazacyclotetradecane-2,9-dione; Adipate semialdehyde; 6-Hydroxyhexanoic acid; Adipate; Cyclohexane-1,2-dione; epsilon-Caprolactam; Cyclohexane; N-Cyclohexylformamide; Cyclohexyl isocyanide; cis-1,2-Cyclohexanediol; Adipyl-CoA; 5-Carboxy-2-pentenoyl-CoA; (3S)-3-Hydroxyadipyl-CoA; [N-(6-Aminohexanoyl)]n; 6-Aminohexanoate cyclic oligomer

Related pathways
* Benzoate degradation
